(R)-mevalonate degradation in Patiriisocius marinus

Class: Metabolic intermediate metabolism. Proteins placed by automatic annotation (unreviewed entries).

Sub-pathway: (S)-3-hydroxy-3-methylglutaryl-CoA from (R)-mevalonate
Step 1 of 1: hydroxymethylglutaryl-CoA reductase (EC 1.1.1.88). Genes: mvaA (ULMA_03010, A0A5J4IXJ2)
  (R)-mevalonate + 2 NAD(+) + CoA = (3S)-3-hydroxy-3-methylglutaryl-CoA + 2 NADH + 2 H(+) [RHEA:14833]
